Porphyrin and chlorophyll metabolism in Aedes aegypti
Subsystem of Path2Models BMID000000141967, a genome-scale metabolic model of Aedes aegypti. It holds 18 reactions and 20 genes.
The model assigns no subsystems; reactions are grouped by the KEGG pathway of their KEGG reaction, so a group may be only a fragment of its pathway. Arrows are two-way because the pipeline did not curate directions.

1. succinyl-CoA:glycine C-succinyltransferase (decarboxylating), EC 2.3.1.37
   H(+) + glycine + succinyl-CoA(5-) <-> CoA + CO(2) + 5-aminolevulinate  (intracellular)
   Genes: AaeL_AAEL007787

2. 5-aminolevulinate hydro-lyase (adding 5-aminolevulinate and cyclizing; porphobilinogen-forming), EC 4.2.1.24
   H(+) + 2 H2O + porphobilinogen(1-) <-> 2 5-aminolevulinate  (intracellular)
   Genes: AaeL_AAEL002304

3. Coproporphyrinogen:oxygen oxidoreductase(decarboxylating), EC 1.3.3.3
   2 H(+) + dioxygen + coproporphyrinogen III(4-) <-> 2 CO(2) + 2 H2O + protoporphyrinogen(2-)  (intracellular)
   Genes: AaeL_AAEL013389

4. Uroporphyrinogen-III carboxy-lyase, EC 4.1.1.37
   4 H(+) + uroporphyrinogen III(8-) <-> 4 CO(2) + coproporphyrinogen III(4-)  (intracellular)
   Genes: AaeL_AAEL006693

5. Uroporphyrinogen I carboxy-lyase, EC 4.1.1.37
   4 H(+) + uroporphyrinogen I <-> 4 CO(2) + coproporphyrinogen I  (intracellular)
   Genes: AaeL_AAEL006693

6. coproporphyrinogen-III:S-adenosyl-L-methionine oxidoreductase(decarboxylating), EC 1.3.99.22
   2 CO(2) + 2 5'-deoxyadenosine + protoporphyrinogen(2-) + 2 L-methionine zwitterion <-> 2 S-adenosyl-L-methionine + coproporphyrinogen III(4-)  (intracellular)
   Genes: AaeL_AAEL013389

7. protoporphyrinogen-IX:oxygen oxidoreductase, EC 1.3.3.4
   3 hydrogen peroxide + Protoporphyrin <-> protoporphyrinogen(2-) + 3 dioxygen  (intracellular)
   Genes: AaeL_AAEL003762

8. Fe(II):oxygen oxidoreductase, EC 1.16.3.1
   4 H(+) + 4 Fe(2+) + dioxygen <-> 4 Fe(3+) + 2 H2O  (intracellular)
   Genes: AaeL_AAEL000359 or AaeL_AAEL007385

9. Hemoglobin:oxygen oxidoreductase (alpha-methylene-oxydizing, hydroxylating), EC 1.14.99.3
   Fe(3+) + 3 H2O + carbon monoxide(1+) + biliverdin(2-) + FAD + globin <-> FADH2 + 3 dioxygen + hemoglobin  (intracellular)
   Genes: AaeL_AAEL008136

10. protoporphyrinogen IX:menaquinone oxidoreductase, EC 1.3.5.3
   Protoporphyrin + 3 Menaquinol <-> protoporphyrinogen(2-) + 3 Menaquinone  (intracellular)
   Genes: AaeL_AAEL003762

11. UDPglucuronate beta-D-glucuronosyltransferase(acceptor-unspecific), EC 2.4.1.17
   bilirubin(2-) + 2 UDP-alpha-D-glucuronate(3-) <-> bis(beta-glucosyluronate)bilirubin + 2 UDP  (intracellular)
   Genes: AaeL_AAEL001804 or AaeL_AAEL002688 or AaeL_AAEL014244 or AaeL_AAEL014246

12. Cytochrome c apocytochrome-c-lyase, EC 4.4.1.17
   holocytochrome c <-> heme b + Apocytochrome c  (intracellular)
   Genes: AaeL_AAEL014630

13. protoheme IX farnesyltransferase, EC 2.5.1.-
   H2O + heme b + Farnesyl diphosphate <-> diphosphate(3-) + ferroheme o  (intracellular)
   Genes: AaeL_AAEL001479

14. R07412
   ferroheme o <-> heme a  (intracellular)
   Genes: LOC5576273

15. L-glutamate:tRNA(Glu) ligase (AMP-forming), EC 6.1.1.17, 6.1.1.24
   ATP + L-glutamate + tRNA(Glu) <-> diphosphate(3-) + AMP + L-glutamyl-tRNA(Glu)  (intracellular)
   Genes: AaeL_AAEL005688 or AaeL_AAEL005801

16. protoheme ferro-lyase (protoporphyrin-forming), EC 4.99.1.1
   2 H(+) + heme b <-> Fe(2+) + Protoporphyrin  (intracellular)
   Genes: AaeL_AAEL005415

17. Hydroxymethylbilane hydro-lyase(cyclizing), EC 4.2.1.75
   H2O + uroporphyrinogen III(8-) <-> preuroporphyrinogen(8-)  (intracellular)
   Genes: AaeL_AAEL001978

18. porphobilinogen:(4-[2-carboxyethyl]-3-[carboxymethyl]pyrrol-2-yl)methyltransferase (hydrolysing), EC 2.5.1.61, 4.2.1.24, 4.3.1.8
   H2O + 4 porphobilinogen(1-) <-> 4 NH4(+) + preuroporphyrinogen(8-)  (intracellular)
   Genes: AaeL_AAEL010321